AGORA2 Bacillus thuringiensis HD571: Glycine, serine, alanine, and threonine metabolism
Organism: Bacillus thuringiensis HD571
20 reactions and 27 genes.

reaction | equation | compartment | EC | gene rule | PMID
aspartate kinase, irreversible | L-aspartate + ATP -> 4-Phospho-L-aspartate + ADP | cytosol | - | Bacillus_thuringiensis_HD571__.RAST.CDS.4890 or Bacillus_thuringiensis_HD571__.RAST.CDS.1459 | -
aspartate-semialdehyde dehydrogenase | L-Aspartate 4-semialdehyde + Nicotinamide adenine dinucleotide phosphate + hydrogenphosphate <-> 4-Phospho-L-aspartate + proton + Nicotinamide adenine dinucleotide phosphate - reduced | cytosol | 1.2.1.11 | Bacillus_thuringiensis_HD571__.RAST.CDS.1460 or Bacillus_thuringiensis_HD571__.RAST.CDS.61 | -
pro-D[c]:oxygen oxidoreductase (deaminating) | O2 + D-proline -> 1-pyrroline-2-carboxylate + Hydrogen peroxide + proton | cytosol | 1.4.3.3 | Bacillus_thuringiensis_HD571__.RAST.CDS.493 | -
Glycine Hydroxymethyltransferase, Reversible | L-serine + 5,6,7,8-Tetrahydrofolate <-> Glycine + Water + 5,10-Methylenetetrahydrofolate | cytosol | 2.1.2.1 | Bacillus_thuringiensis_HD571__.RAST.CDS.2994 | -
glycine-cleavage complex | Glycine + proton + Lipoylprotein -> S-Aminomethyldihydrolipoylprotein + Carbon dioxide | cytosol | 1.4.4.2 | Bacillus_thuringiensis_HD571__.RAST.CDS.1894 or Bacillus_thuringiensis_HD571__.RAST.CDS.1895 | -
glycine cleavage complex | S-Aminomethyldihydrolipoylprotein + 5,6,7,8-Tetrahydrofolate -> Dihydrolipolprotein + 5,10-Methylenetetrahydrofolate + Ammonium | cytosol | 2.1.2.10 | Bacillus_thuringiensis_HD571__.RAST.CDS.1896 and Bacillus_thuringiensis_HD571__.RAST.CDS.2669 | -
glycine-cleavage complex | Dihydrolipolprotein + Nicotinamide adenine dinucleotide -> proton + Lipoylprotein + Nicotinamide adenine dinucleotide - reduced | cytosol | 1.8.1.4 | (Bacillus_thuringiensis_HD571__.RAST.CDS.2669 and unknown gene) or (Bacillus_thuringiensis_HD571__.RAST.CDS.1895 and Bacillus_thuringiensis_HD571__.RAST.CDS.2669 and Bacillus_thuringiensis_HD571__.RAST.CDS.1894) | -
glycine C-acetyltransferase irreversible | Acetyl-CoA + Glycine -> L-2-amino-3-oxobutanoic acid + Coenzyme A | cytosol | - | Bacillus_thuringiensis_HD571__.RAST.CDS.3755 | -
glycerate dehydrogenase | proton + 3-hydroxypyruvate + Nicotinamide adenine dinucleotide - reduced <-> D-glycerate + Nicotinamide adenine dinucleotide | cytosol | 1.1.1.29 | Bacillus_thuringiensis_HD571__.RAST.CDS.2584 or Bacillus_thuringiensis_HD571__.RAST.CDS.4552 | -
Glycerate dehydrogenase (NADP) | proton + 3-hydroxypyruvate + Nicotinamide adenine dinucleotide phosphate - reduced <-> D-glycerate + Nicotinamide adenine dinucleotide phosphate | cytosol | 1.1.1.79, 1.1.1.81 | Bacillus_thuringiensis_HD571__.RAST.CDS.2584 or Bacillus_thuringiensis_HD571__.RAST.CDS.4552 | -
homoserine dehydrogenase (NADH) | L-homoserine + Nicotinamide adenine dinucleotide <-> L-Aspartate 4-semialdehyde + proton + Nicotinamide adenine dinucleotide - reduced | cytosol | 1.1.1.3 | Bacillus_thuringiensis_HD571__.RAST.CDS.3086 or Bacillus_thuringiensis_HD571__.RAST.CDS.270 or Bacillus_thuringiensis_HD571__.RAST.CDS.5046 | -
homoserine dehydrogenase (NADPH) | L-homoserine + Nicotinamide adenine dinucleotide phosphate <-> L-Aspartate 4-semialdehyde + proton + Nicotinamide adenine dinucleotide phosphate - reduced | cytosol | 1.1.1.3 | Bacillus_thuringiensis_HD571__.RAST.CDS.3086 or Bacillus_thuringiensis_HD571__.RAST.CDS.5046 or Bacillus_thuringiensis_HD571__.RAST.CDS.270 | -
homoserine kinase | ATP + L-homoserine -> ADP + proton + O-phosphonato-L-homoserine(2-) | cytosol | 2.7.1.39 | Bacillus_thuringiensis_HD571__.RAST.CDS.2291 or Bacillus_thuringiensis_HD571__.RAST.CDS.5048 | -
Threonine Synthase | Water + O-phosphonato-L-homoserine(2-) -> hydrogenphosphate + L-threonine | cytosol | 4.2.3.1 | Bacillus_thuringiensis_HD571__.RAST.CDS.5047 | -
L-threonine dehydrogenase | Nicotinamide adenine dinucleotide + L-threonine -> L-2-amino-3-oxobutanoic acid + proton + Nicotinamide adenine dinucleotide - reduced | cytosol | 1.1.1.103 | Bacillus_thuringiensis_HD571__.RAST.CDS.3756 | -
L-Threonine Deaminase | L-threonine -> 2-Oxobutanoate + Ammonium | cytosol | 4.3.1.19 | Bacillus_thuringiensis_HD571__.RAST.CDS.96 or Bacillus_thuringiensis_HD571__.RAST.CDS.4928 | -
3-Phospho-D-glycerateNAD+ 2-oxidoreductase | 3-Phospho-D-glycerate + Nicotinamide adenine dinucleotide <-> 3-phosphonatooxypyruvate(3-) + proton + Nicotinamide adenine dinucleotide - reduced | cytosol | 1.1.1.95 | Bacillus_thuringiensis_HD571__.RAST.CDS.931 | -
Phosphoserine Transaminase | 3-phosphonatooxypyruvate(3-) + L-glutamate -> 2-Oxoglutarate + O-Phospho-L-serine | cytosol | 2.6.1.52 | Bacillus_thuringiensis_HD571__.RAST.CDS.932 | -
sarcosine oxidase | Water + O2 + Sarcosine -> formaldehyde + Glycine + Hydrogen peroxide | cytosol | 1.5.3.1 | (Bacillus_thuringiensis_HD571__.RAST.CDS.497 or Bacillus_thuringiensis_HD571__.RAST.CDS.496) and unknown gene | -
d_Serine deaminase | D-serine -> Ammonium + Pyruvate | cytosol | 4.3.1.18 | Bacillus_thuringiensis_HD571__.RAST.CDS.4868 | -